Pentose and glucuronate interconversions - Bacteroides sp. CACC 737
KEGG pathway bace00040
Organism: Bacteroides sp. CACC 737 (Prokaryotes > Bacteria > Bacteroidota > Bacteroides)
Projected from a reference pathway through KEGG orthologs, so not all of it need apply to this organism.
Only part of this genome's gene assignments is listed here.
Class: Metabolism > Carbohydrate metabolism

Reactions:
- D-Glucuronate <=> D-Fructuronate (R01482, EC 5.3.1.12). Catalysed by glucuronate isomerase: uxaC (H1A11_06940).
- D-Galacturonate <=> D-Tagaturonate (R01983, EC 5.3.1.12). Catalysed by glucuronate isomerase: uxaC.
- D-Xylose <=> D-Xylulose (R01432, EC 5.3.1.5). Catalysed by xylose isomerase: xylA (H1A11_06620).
- L-Arabinose <=> L-Ribulose (R01761, EC 5.3.1.4). Catalysed by L-arabinose isomerase: araA (H1A11_03795).
